# beta-Lactam resistance - Edaphobacter paludis
KEGG pathway epl01501
Organism: Edaphobacter paludis (Prokaryotes > Bacteria > Acidobacteriota > Edaphobacter)
The steps and any description are KEGG's general ones. This genome's genes are matched to them by orthology.
Only part of this genome's gene assignments is listed here.
Class: Human Diseases > Drug resistance: antimicrobial

Interactions and regulation (reference wiring, genes placed by orthology)
* Key: -> activation, -| inhibition, => induced expression, =| repressed expression, --- binding, -+- dissociation, ..> indirect effect, -/- lost interaction, ... state change.
* bla -| beta-Lactam antibiotics
* beta-Lactam antibiotics -| mrdA; the complex of P4G45_06110 [acrB]/P4G45_06445 [acrB] + P4G45_14285 [tolC]

Genes
* mrdA (P4G45_13310): penicillin-binding protein 2 [K05515; EC 3.4.16.4]
* P4G45_14285: TolC family protein [K12340]
* bla (P4G45_01960): metallo-beta-lactamase class B [K17837; EC 3.5.2.6]
* P4G45_06110: efflux RND transporter permease subunit [K18138]
* P4G45_06445: efflux RND transporter permease subunit [K18138]
